Glycine biosynthesis in Anaerocolumna xylanovorans DSM 12503

Class: Amino-acid biosynthesis. Proteins placed by automatic annotation (unreviewed entries).

Sub-pathway: glycine from L-serine
Step 1 of 1: glycine hydroxymethyltransferase (EC 2.1.2.1). Genes: glyA (SAMN02745217_03803, A0A1M7YJH0)
  (6R)-5,10-methylene-5,6,7,8-tetrahydrofolate + glycine + H2O = (6S)-5,6,7,8-tetrahydrofolate + L-serine [RHEA:15481]
